Glycoprotein hormones

Organism: Canis familiaris
Source: Reactome R-CFA-209822

Inferred computationally, by protein orthology, from the curated human pathway; names of forms and residue numbers follow that pathway's proteins.

PMID: 6286817, 6267989

Parent pathway: Peptide hormone biosynthesis

Steps (the source gives no order):

(1) Follitropin is a heterodimer
Equation: FSHB + CGA {glycosylated residue at 76, glycosylated residue at 102} -> Follitropin
Takes place in: extracellular region
Activators (+): ACTIV
Inhibited by: INHIB
Where:
  Follitropin = complex of FSHB, CGA {glycosylated residue at 76, glycosylated residue at 102}
  INHIB = complex of INHBs, INHA
  INHBs = any of INHBA, INHBB, INHBC, INHBE
  ACTIV = any of homoINHB, heteroINHB
  homoINHB = any of INHBA dimer, INHBB dimer, INHBC dimer, INHBE dimer
  INHBA dimer = complex of 2 INHBA
  INHBB dimer = complex of 2 INHBB
  INHBC dimer = complex of 2 INHBC
  INHBE dimer = complex of 2 INHBE
  heteroINHB = complex of 2 INHBs
PMID: 6774759, 16885530

(2) Thyrotropin is a heterodimer
Equation: TSHB + CGA {glycosylated residue at 76, glycosylated residue at 102} -> Thyrotropin
Takes place in: extracellular region
Where:
  Thyrotropin = complex of TSHB, CGA {glycosylated residue at 76, glycosylated residue at 102}
PMID: 7215288

Genes (8): CGA, FSHB, INHA, INHBA, INHBB, INHBC, INHBE, TSHB